A KEGG organism pathway
Organism: Cellulomonas fimi (Prokaryotes > Bacteria > Actinomycetota > Cellulomonas)
Genes are placed on KEGG's reference pathway by orthology. The organism may not use every step.

Reaction sequence 1
1) Nitrate => Nitrite. Nitrite + Acceptor + H2O <=> Nitrate + Reduced acceptor (R00798, EC 1.7.99.-). Catalysed by nitrate reductase / nitrite oxidoreductase, alpha subunit: Celf_1334, Celf_3102; nitrate reductase / nitrite oxidoreductase, beta subunit: Celf_1333, Celf_3101; nitrate reductase gamma subunit: Celf_1331, Celf_3099. Alternatively: Nitrate + Hydroquinone <=> Nitrite + Quinone + H2O (R09497, EC 1.7.5.1). Catalysed by nitrate reductase / nitrite oxidoreductase, alpha subunit: Celf_1334, Celf_3102; nitrate reductase / nitrite oxidoreductase, beta subunit: Celf_1333, Celf_3101; nitrate reductase gamma subunit: Celf_1331, Celf_3099.
2) Nitrite => Ammonia. Ammonia + 3 NAD+ + 2 H2O <=> Nitrite + 3 NADH + 3 H+ (R00787, EC 1.7.1.15). Catalysed by nitrite reductase (NADH) large subunit: Celf_1264, Celf_3761; nitrite reductase (NADH) small subunit: Celf_1265, Celf_3762.

Reaction sequence 2 (genes listed for only part of it)
1) Nitrate <=> Nitrite. Reaction R00798 (Celf_1334, Celf_3102, Celf_1333, Celf_3101, Celf_1331, Celf_3099), as in step 1 of reaction sequence 1.
2) Nitrite => Nitric oxide. Nitric oxide + H2O + Ferricytochrome c <=> Nitrite + Ferrocytochrome c + H+ (R00783, EC 1.7.2.1). Catalysed by nitrite reductase (NO-forming): Celf_1338. Alternatively: Nitric oxide + H2O + Oxidized azurin <=> Nitrite + Reduced azurin + H+ (R00785, EC 1.7.2.1). Catalysed by nitrite reductase (NO-forming): Celf_1338.
3) Nitric oxide => Nitrous oxide. Reaction R00294. No gene is listed for this step.
4) Nitrous oxide => Nitrogen. Reaction R02804. No gene is listed for this step.

Further reactions
  Ammonia => L-Glutamine. ATP + L-Glutamate + Ammonia <=> ADP + Orthophosphate + L-Glutamine (R00253, EC 6.3.1.2). Catalysed by glutamine synthetase: Celf_2223, Celf_2238.
  L-Glutamate <=> Ammonia. L-Glutamate + NAD+ + H2O <=> 2-Oxoglutarate + Ammonia + NADH + H+ (R00243, EC 1.4.1.3). Catalysed by glutamate dehydrogenase (NAD(P)+): Celf_1284.
  L-Glutamate <=> Ammonia. L-Glutamate + NADP+ + H2O <=> 2-Oxoglutarate + Ammonia + NADPH + H+ (R00248, EC 1.4.1.13, 1.4.1.3). Catalysed by glutamate dehydrogenase (NAD(P)+): Celf_1284; glutamate synthase (NADPH) large chain: Celf_1811; glutamate synthase (NADPH) small chain: Celf_1812, Celf_2547.
  L-Glutamine => L-Glutamate. 2 L-Glutamate + NADP+ <=> L-Glutamine + 2-Oxoglutarate + NADPH + H+ (R00114, EC 1.4.1.13). Catalysed by glutamate synthase (NADPH) large chain: Celf_1811; glutamate synthase (NADPH) small chain: Celf_1812, Celf_2547.
  CO2 => HCO3-. HCO3- + H+ <=> CO2 + H2O (R10092, EC 4.2.1.1). Catalysed by carbonic anhydrase: Celf_2925.

Other genes on the map
  Celf_1257: major facilitator superfamily MFS_1 [K02575]
  Celf_1335: hypothetical protein [K02575]

The pathway described above: Nitrogen metabolism - Cellulomonas fimi
KEGG pathway cfi00910
Class: Metabolism > Energy metabolism

The biological process of the nitrogen cycle is a complex interplay among different microorganisms catalyzing different reactions, where nitrogen is found in various oxidation states ranging from +5 in nitrate to -3 in ammonia. The core nitrogen cycle involves four reduction pathways and two oxidation pathways. Nitrogen fixation is the process of reducing atmospheric molecular nitrogen to ammonia, a biologically useful reduced form incorporated into amino acids and other vital compounds. The ability of fixing atmospheric nitrogen by the nitrogenase enzyme complex is present in restricted prokaryotes (diazotrophs). The other reduction pathways are assimilatory nitrate reduction and dissimilatory nitrate reduction both for conversion to ammonia, and denitrification. Denitrification is a respiration in which nitrate or nitrite is reduced as a terminal electron acceptor under low oxygen or anoxic conditions, producing gaseous nitrogen compounds (N2, NO and N2O) to the atmosphere. The two oxidation pathways are nitrification and anaerobic ammonium oxidation (anammox). Nitrification is the oxidation of ammonia (NH3) with oxygen into nitrite followed by the oxidation of nitrite into nitrate. The first step is performed by ammonia-oxidizing microorganisms (e.g., Nitrosomonas and Nitrosococcus) and the second step by nitrite-oxidizing microorganisms (e.g., Nitrobacter). Anammox is a biochemical process of oxidizing ammonium (NH4+) into dinitrogen gas (N2) using nitrite as an electron acceptor. It occurs in the anammoxosome, a membrane bound compartment inside the cytoplasm, of anammox bacteria (e.g., Planctomycetes).

Modules complete in this genome
  Dissimilatory nitrate reduction, nitrate => ammonia (M00530)
